S-adenosyl-L-methionine biosynthesis in Vibrio navarrensis

Class: Amino-acid biosynthesis. Proteins placed by automatic annotation (unreviewed entries).

Sub-pathway: S-adenosyl-L-methionine from L-methionine
Step 1 of 1: methionine adenosyltransferase (EC 2.5.1.6). Genes: metK (EA26_18710, A0A099MFA6)
  L-methionine + ATP + H2O = S-adenosyl-L-methionine + phosphate + diphosphate [RHEA:21080]
